MapMan bin: Photosynthesis > photophosphorylation > photosystem I > PS-I complex
Species: Brachypodium distachyon
Database: MapMan bin assignment (PLAZA 5.0)
Identifier: 1.1.4.2
Parent bin: Photosynthesis > photophosphorylation > photosystem I
Child terms with annotated genes: Photosynthesis > photophosphorylation > photosystem I > PS-I complex > apoprotein component PsaA (1); Photosynthesis > photophosphorylation > photosystem I > PS-I complex > component PsaJ (4); Photosynthesis > photophosphorylation > photosystem I > PS-I complex > component PsaK (1); Photosynthesis > photophosphorylation > photosystem I > PS-I complex > component PsaL (1); Photosynthesis > photophosphorylation > photosystem I > PS-I complex > component PsaN (1); Photosynthesis > photophosphorylation > photosystem I > PS-I complex > component PsaO (1); Photosynthesis > photophosphorylation > photosystem I > PS-I complex > apoprotein component PsaB (2); Photosynthesis > photophosphorylation > photosystem I > PS-I complex > component PsaC (2); Photosynthesis > photophosphorylation > photosystem I > PS-I complex > component PsaD (1); Photosynthesis > photophosphorylation > photosystem I > PS-I complex > component PsaE (1); Photosynthesis > photophosphorylation > photosystem I > PS-I complex > component PsaF (1); Photosynthesis > photophosphorylation > photosystem I > PS-I complex > component PsaG (1); Photosynthesis > photophosphorylation > photosystem I > PS-I complex > component PsaH (1); Photosynthesis > photophosphorylation > photosystem I > PS-I complex > component PsaI (4)

Photosynthesis > photophosphorylation > photosystem I > PS-I complex > apoprotein component PsaA (1):
- psaA (photosystem I P700 chlorophyll a apoprotein A1)

Photosynthesis > photophosphorylation > photosystem I > PS-I complex > component PsaJ (4):
Bradi1g05815, Bradi1g39216, Bradi2g21096, Bradi5g23867

Photosynthesis > photophosphorylation > photosystem I > PS-I complex > component PsaK (1):
LOC100833427

Photosynthesis > photophosphorylation > photosystem I > PS-I complex > component PsaL (1):
- LOC100837816 (photosystem I reaction center subunit XI, chloroplastic)

Photosynthesis > photophosphorylation > photosystem I > PS-I complex > component PsaN (1):
- LOC100843409 (photosystem I reaction center subunit N, chloroplastic)

Photosynthesis > photophosphorylation > photosystem I > PS-I complex > component PsaO (1):
LOC100840579

Photosynthesis > photophosphorylation > photosystem I > PS-I complex > apoprotein component PsaB (2):
Bradi1g39244 Bradi5g23855

Photosynthesis > photophosphorylation > photosystem I > PS-I complex > component PsaC (2):
- Bradi1g05756
- Bradi2g13635

Photosynthesis > photophosphorylation > photosystem I > PS-I complex > component PsaD (1):
- LOC100826210 (photosystem I reaction center subunit II, chloroplastic)

Photosynthesis > photophosphorylation > photosystem I > PS-I complex > component PsaE (1):
- LOC100824270 (photosystem I reaction center subunit IV, chloroplastic)

Photosynthesis > photophosphorylation > photosystem I > PS-I complex > component PsaF (1):
- LOC100831679 (photosystem I reaction center subunit III, chloroplastic)

Photosynthesis > photophosphorylation > photosystem I > PS-I complex > component PsaG (1):
LOC100842599

Photosynthesis > photophosphorylation > photosystem I > PS-I complex > component PsaH (1):
LOC100826849

Photosynthesis > photophosphorylation > photosystem I > PS-I complex > component PsaI (4):
- Bradi1g39207
- Bradi2g13085
- Bradi3g27328
- Bradi2g20993
